Organism: Sequoiadendron giganteum
Source: MapMan bin assignment (PLAZA 5.0)

Subgroup 1 (1):
SEGI_05370

Subgroup 2 (12):
SEGI_05633, SEGI_05316, SEGI_08083, SEGI_13071, SEGI_11683, SEGI_13512, SEGI_17529, SEGI_39048, SEGI_20981, SEGI_19822, SEGI_23687, SEGI_40328

MapMan bin: Cell cycle organisation > cell cycle control > cyclin-dependent regulation > cyclin-dependent protein kinase inhibitor activities
Identifier: 13.1.1.3
Parent bin: Cell cycle organisation > cell cycle control > cyclin-dependent regulation
Child terms with annotated genes: Cell cycle organisation > cell cycle control > cyclin-dependent regulation > cyclin-dependent protein kinase inhibitor activities > inhibitor (KRP/ICK) (1); Cell cycle organisation > cell cycle control > cyclin-dependent regulation > cyclin-dependent protein kinase inhibitor activities > inhibitor (SIM) (12)
